L-arginine degradation via ADI pathway in Streptomyces zinciresistens K42

Class: Amino-acid degradation. Proteins placed by automatic annotation (unreviewed entries).

Sub-pathway: carbamoyl phosphate from L-arginine
Step 1 of 2: arginine deiminase (EC 3.5.3.6). Genes: arcA (SZN_18291, G2GDT0)
  L-arginine + H2O = L-citrulline + NH4(+) [RHEA:19597]
